Malonyl-CoA biosynthesis in Pseudomonas endophytica

Class: Lipid metabolism. Proteins placed by automatic annotation (unreviewed entries).

Sub-pathway: malonyl-CoA from acetyl-CoA
Step 1 of 1: biotin carboxylase (EC 6.3.4.14). Genes: AQS70_14315 (A0A0Q0SM07)
  N(6)-biotinyl-L-lysyl-[protein] + hydrogencarbonate + ATP = N(6)-carboxybiotinyl-L-lysyl-[protein] + ADP + phosphate + H(+) [RHEA:13501]
Step 1 of 1: acetyl-CoA carboxytransferase (EC 2.1.3.15). Genes: accD (AQS70_20170, A0A0Q0SRX9), accA (AQS70_08360, A0A0Q0YWX7)
  N(6)-carboxybiotinyl-L-lysyl-[protein] + acetyl-CoA = N(6)-biotinyl-L-lysyl-[protein] + malonyl-CoA [RHEA:54728]
